# Teichoic acid biosynthesis - Streptomyces actuosus
KEGG pathway sact00552
Organism: Streptomyces actuosus (Prokaryotes > Bacteria > Actinomycetota > Streptomyces)
Derived from the reference map by orthology, which does not show that the pathway is active here.
Only part of this genome's gene assignments is listed here.
Class: Metabolism > Glycan biosynthesis and metabolism

[Reactions]
* di-trans,poly-cis-Undecaprenyl diphosphate => di-trans,poly-cis-Undecaprenyl phosphate. di-trans,poly-cis-Undecaprenyl diphosphate + H2O <=> di-trans,poly-cis-Undecaprenyl phosphate + Orthophosphate (R05627, EC 3.6.1.27). Catalysed by undecaprenyl-diphosphatase: DMT42_03640, DMT42_05575; undecaprenyl-diphosphatase: DMT42_18360.
* UDP-N-acetyl-D-glucosamine + di-trans,poly-cis-Undecaprenyl phosphate => N-Acetyl-alpha-D-glucosaminyl-diphospho-ditrans,octacis-undecaprenol. UDP-N-acetyl-D-glucosamine + di-trans,poly-cis-Undecaprenyl phosphate <=> N-Acetyl-alpha-D-glucosaminyl-diphospho-ditrans,octacis-undecaprenol + UMP (R12859, EC 2.7.8.33). Catalysed by UDP-GlcNAc:undecaprenyl-phosphate/decaprenyl-phosphate GlcNAc-1-phosphate transferase: DMT42_20745, DMT42_26610.
